One subsystem of EMBL GEMs Cyanobium gracile PCC 6307, a genome-scale metabolic model of Cyanobium gracile PCC 6307: 3 reactions and 2 genes.
The model file names no subsystems; reactions are grouped by the subsystem or pathway that their identifiers have in BiGG, VMH, KEGG or MetaCyc, so a group may be only a fragment of its pathway.

reaction | equation | compartment | EC | gene rule | PMID
Histidinol phosphate transaminase | L-Glutamate + 3-(Imidazol-4-yl)-2-oxopropyl phosphate => 2-Oxoglutarate + H+ + L-Histidinol phosphate | cytosol | 2.6.1.9 | WP_015110796.1 | -
L methionine S oxide reductase  trdrd | Reduced thioredoxin + L Methionine S oxide => H2O + L-Methionine + Oxidized thioredoxin | cytosol | 1.8.4.13, 1.8.4.14 | WP_015110625.1 | -
L methionine S oxide reductase  H2O2 | Hydrogen peroxide + L-Methionine => H2O + L Methionine S oxide | cytosol | - | WP_015110625.1 | -

Genes: WP_015110796.1, WP_015110625.1

Subsystem: Amino acids and related molecules